Organism: Brassica napus
Source: MapMan bin assignment (PLAZA 5.0)

TRNA (10):
A05p19700, A07p43250, A08p02940, A09p41080, C03p89920, C03p89940, C05p32860, C06p51930, C08p22880, C09p47800

RRNA methylation (2):
A10p26780, C09p65920

C-to-U editing (206):
A01p05920, A01p05940, A01p07410, A01p10770, A01p11820, A01p12640, A01p26010, A01p38910, A01p39350, A01p39750, A02p11310, A02p17820, A02p19200, A02p33200, A02p34780, A03p03750, A03p03880, A03p07410, A03p08490, A03p14590, A03p19110, A03p34890, A03p36200, A03p39090, A03p44000,
A03p44990, A03p45550, A03p46730, A03p49250, A03p51370, A03p52250, A03p60260, A03p66170, A04p25740, A04p26790, A05p03750, A05p05380, A05p10520, A05p10680, A05p12090, A05p15570, A05p16570, A05p16770, A05p19710, A05p26010, A05p27780, A05p30600, A05p31810, A05p33800, A05p34420,
A05p36690, A05p37880, A05p42340, A05p43730, A06p04370, A06p05140, A06p07690, A06p08070, A06p11540, A06p11570, A06p13530, A06p15840, A06p27700, A06p31190, A06p38770, A06p38810, A06p42820, A06p47470, A07p05440, A07p17460, A07p26600, A07p30180, A07p37090, A07p38730, A07p40070,
A07p40370, A08p06540, A08p06580, A08p10290, A08p23010, A08p26940, A08p32570, A08p33470, A08p36300, A09p07200, A09p14820, A09p16480, A09p19030, A09p19240, A09p50310, A09p55550, A09p55590, A09p58860, A10p10170, A10p11860, A10p13000, A10p20670, A10p21660, A10p24940, A10p29860,
BNapus_Darmor_BZH_scaffold_117p00090, BNapus_Darmor_BZH_scaffold_208p00130, C01p06540, C01p06550, C01p08180, C01p12730, C01p14020, C01p15230, C01p33070, C01p50170, C01p50720, C02p18690, C02p23120, C02p29630, C02p31790, C02p51010, C02p53340, C03p04230, C03p04390, C03p09890, C03p17030, C03p21900, C03p22330, C03p22710, C03p42460,
C03p43840, C03p47370, C03p54350, C03p55870, C03p56550, C03p66280, C03p72950, C03p78800, C03p82690, C04p04450, C04p06310, C04p12940, C04p13770, C04p15660, C04p21030, C04p26240, C04p29900, C04p62960, C04p64190, C05p06110, C05p09280, C05p09650, C05p13640, C05p13720, C05p16030,
C05p18160, C05p32870, C05p40430, C05p43120, C05p46480, C05p48280, C05p50810, C05p52180, C05p55140, C05p56670, C05p61950, C05p63310, C06p03160, C06p16880, C06p17190, C06p17210, C06p29070, C06p34880, C06p44690, C06p46890, C06p48420, C06p48720, C07p08150, C07p08730, C07p25390,
C07p26750, C07p27730, C07p34260, C07p39510, C07p44770, C07p47310, C07p47680, C07p49780, C07p50680, C07p58170, C08p02220, C08p07600, C08p14490, C08p15720, C08p24140, C08p32840, C08p38540, C08p38580, C08p42190, C09p08040, C09p17940, C09p20040, C09p23850, C09p24250, C09p42140,
C09p44900, C09p46720, C09p57460, C09p59360, C09p63810, C09p70230

A-to-I editing (2):
C02p25130, A02p15280

MapMan bin: RNA processing > organelle machinery > RNA modification
Identifier: 16.11.3
Parent bin: RNA processing > organelle machinery
Child terms with annotated genes: RNA processing > organelle machinery > RNA modification > tRNA modification (10); RNA processing > organelle machinery > RNA modification > rRNA methylation (2); RNA processing > organelle machinery > RNA modification > C-to-U RNA editing (206); RNA processing > organelle machinery > RNA modification > A-to-I RNA editing (2)
